Lipopolysaccharide biosynthesis in Campylobacter lanienae NCTC 13004
Subsystem of 1031753.3 (emmamglass/ProbioticsAndWomensHealth), a genome-scale metabolic model of Campylobacter lanienae NCTC 13004. It holds 21 reactions and 25 genes.
The model file names no subsystems; reactions are grouped by the subsystem or pathway that their identifiers have in BiGG, VMH, KEGG or MetaCyc, so a group may be only a fragment of its pathway.
Identifiers like clx:CLAN_0155 are KEGG genes, often of other species, which seem to stand in for this genome's matching genes.

- Sedoheptulose7-phosphate ⇌ D-Glycero-D-manno-heptose7-phosphate in the cytosol. sedoheptulose 7-phosphate isomerase (EC 5.3.1.28), encoded by clx:CLAN_0155 or clx:CLAN_0184.
- ATP + D-Glycero-D-manno-heptose7-phosphate ⇌ D-Glycero-D-manno-heptose1-7-bisphosphate + ADP + H+ in the cytosol. D-glycero-D-manno-heptose 7-phosphate kinase (EC 2.7.1.167), encoded by clx:CLAN_0183.
- H2O + D-Glycero-D-manno-heptose1-7-bisphosphate ⇌ Phosphate + D-Glycero-D-manno-heptose1-phosphate in the cytosol. D-Glycero-Beta-D-Manno-Heptose 1,7-Bisphosphate 7-Phosphohydrolase (EC 3.1.3.82), encoded by clx:CLAN_0181.
- D-Glycero-D-manno-heptose1-phosphate + ATP → ADP-D-glycero-D-manno-heptose + PPi in the cytosol. D-glycero-D-manno-hepose 1-phosphate adenyltransferase (EC 2.7.7.70), encoded by clx:CLAN_0183.
- ADP-D-glycero-D-manno-heptose ⇌ ADP-L-glycero-D-manno-heptose in the cytosol. ADP-D-glycero-D-manno-heptose 6-epimerase (EC 5.1.3.20), encoded by clx:CLAN_0182.
- Sedoheptulose7-phosphate ⇌ (5R)-5-[(1R)-1-hydroxy-2-(phosphonatooxy)ethyl]-alpha-D-lyxopyranose in the cytosol. D-glycero-alpha-D-manno-heptose 7-phosphate aldose-ketose-isomerase (EC 5.3.1.28), encoded by clx:CLAN_0155 or clx:CLAN_0184.
- ATP + (5R)-5-[(1R)-1-hydroxy-2-(phosphonatooxy)ethyl]-alpha-D-lyxopyranose ⇌ (5R)-5-[(1R)-1-hydroxy-2-(phosphonatooxy)ethyl]-1-O-phosphonato-alpha-D-lyxopyranose + ADP + H+ in the cytosol. ATP:D-glycero-alpha-D-manno-heptose 7-phosphate 1-phosphotransferase (EC 2.7.1.168), encoded by clx:CLAN_0156.
- (5R)-5-[(1R)-1-hydroxy-2-(phosphonatooxy)ethyl]-1-O-phosphonato-alpha-D-lyxopyranose + H2O ⇌ 1-O-phosphonato-D-glycero-alpha-D-manno-heptopyranose + Phosphate in the cytosol. D-Glycero-Alpha-D-Manno-Heptose 1,7-Bisphosphate 7-Phosphohydrolase (EC 3.1.3.83), encoded by clx:CLAN_0181.
- GTP + 1-O-phosphonato-D-glycero-alpha-D-manno-heptopyranose ⇌ GDP-D-alpha-D-heptose + PPi in the cytosol. Gtp:D-Glycero-Alpha-D-Manno-Heptose 1-Phosphate Guanylyltransferase (EC 2.7.7.71), encoded by clx:CLAN_0154.
- H2O + UDP-2,3-bis(3-hydroxytetradecanoyl)glucosamine → 2 H+ + UMP + Lipid X in the cytosol. Udp-2,3-Diacylglucosamine Pyrophosphatase (EC 3.6.1.54), encoded by clx:CLAN_0224.
- UDP-2,3-bis(3-hydroxytetradecanoyl)glucosamine + Lipid X ⇌ Lipid A disaccharide + UDP in the cytosol. Udp-2,3-Bis(3-Hydroxytetradecanoyl)Glucosamine:2,3-Bis-(3-Hydroxytetradecanoyl)-Alpha-D-Glucosaminyl-1-Phosphate 2,3-Bis(3-Hydroxytetradecanoyl)-Glucosaminyltransferase (EC 2.4.1.182), encoded by bacc:BRDCF_p905 or clx:CLAN_0221.
- ATP + Lipid A disaccharide ⇌ ADP + H+ + Lipid IV(A) in the cytosol. Lipid-A 4'-Kinase (EC 2.7.1.130), encoded by clx:CLAN_0751.
- Lipid IV(A) + CMP-KDO ⇌ KDO-lipid IV(A) + CMP + H+ in the cytosol. Cmp-3-Deoxy-D-Manno-Oct-2-Ulosonate:Lipid Iva 3-Deoxy-D-Manno-Oct-2-Ulosonate Transferase (EC 2.4.99.12), encoded by clx:CLAN_0829 or hor:Hore_18890 or hhl:Halha_2401 or aot:AcetOri_orf00371.
- CMP-KDO + KDO-lipid IV(A) ⇌ CMP + kdo2-lipid iva + H+ in the cytosol. Cmp-3-Deoxy-D-Manno-Oct-2-Ulosonate:(Kdo)-Lipid Iva 3-Deoxy-D-Manno-Oct-2-Ulosonate Transferase (EC 2.4.99.13), encoded by clx:CLAN_0829 or hor:Hore_18890 or hhl:Halha_2401 or aot:AcetOri_orf00371.
- kdo2-lipid iva + Dodecanoyl-ACP ⇌ Lauroyl-KDO2-lipid IV(A) + ACP in the cytosol. LAUROYLACYLTRAN-RXN (EC 2.3.1.-, 2.3.1.241), encoded by clx:CLAN_0188 or cmed:FE773_01495.
- UDP-2,3-bis(3-hydroxytetradecanoyl)glucosamine + ACP ⇌ UDP-3-O-(beta-hydroxymyristoyl)-D-glucosamine + HMA in the cytosol. (3R)-3-Hydroxymyristoyl-[Acyl-Carrier Protein]:Udp-3-O-[(3R)-3-Hydroxymyristoyl]-Alpha-D-Glucosamine N-Acetyltransferase (EC 2.3.1.191), encoded by clx:CLAN_0807 or xne:XNC1_0133.
- H2O + UDP-3-O-(beta-hydroxymyristoyl)-N-acetylglucosamine ⇌ Acetate + UDP-3-O-(beta-hydroxymyristoyl)-D-glucosamine in the cytosol. LpxC deacetylase (EC 3.5.1.108), encoded by clx:CLAN_1353.
- UDP-N-acetylglucosamine + H+ + HMA ⇌ UDP-3-O-(beta-hydroxymyristoyl)-N-acetylglucosamine + ACP in the cytosol. (R)-3-Hydroxytetradecanoly-[Acyl-Carrier-Protein]:Udp-N-Acetyl-Glucosamine 3-O-(3-Hydroxytetradecanoyl)Transferase (EC 2.3.1.129), encoded by clx:CLAN_0205.
- H2O + Phosphoenolpyruvate + D-Arabinose5-phosphate → Phosphate + 3-Deoxy-D-manno-octulosonate8-phosphate in the cytosol. 2-Dehydro-3-deoxy-D-octonate-8-phosphate (EC 2.5.1.55, 4.1.2.16), encoded by clx:CLAN_1287.
- 3-Deoxy-D-manno-octulosonate8-phosphate + H2O → Phosphate + KDO in the cytosol. 3-Deoxy-Manno-Octulosonate-8-Phosphatase (EC 3.1.3.45), encoded by clx:CLAN_1049.
- KDO + CTP → CMP-KDO + PPi + H+ in the cytosol. CTP:3-deoxy-D-manno-octulosonate cytidylyltransferase (EC 2.7.7.38), encoded by clx:CLAN_0748 or lyj:FKV23_08795.

Genes: clx:CLAN_0188, cmed:FE773_01495, clx:CLAN_0829, hor:Hore_18890, hhl:Halha_2401, aot:AcetOri_orf00371, clx:CLAN_0154, clx:CLAN_0155, clx:CLAN_0184, clx:CLAN_0183, bacc:BRDCF_p905, clx:CLAN_0221, clx:CLAN_0224, clx:CLAN_0748, lyj:FKV23_08795, clx:CLAN_1049, clx:CLAN_0807, xne:XNC1_0133, clx:CLAN_0205, clx:CLAN_1353, clx:CLAN_0751, clx:CLAN_0181, clx:CLAN_1287, clx:CLAN_0156, clx:CLAN_0182